Fatty acid beta-oxidation in Xanthomonas theicola

Class: Lipid metabolism. Proteins placed by automatic annotation (unreviewed entries).

Member: long-chain-acyl-CoA dehydrogenase (EC 1.3.8.8); medium-chain acyl-CoA dehydrogenase (EC 1.3.8.7). Genes: fadE (XthCFBP4691_01405, A0A2S6ZLK9)
  a long-chain 2,3-saturated fatty acyl-CoA + oxidized [electron-transfer flavoprotein] + H(+) = a long-chain (2E)-enoyl-CoA + reduced [electron-transfer flavoprotein] [RHEA:17721]
  a medium-chain 2,3-saturated fatty acyl-CoA + oxidized [electron-transfer flavoprotein] + H(+) = a medium-chain (2E)-enoyl-CoA + reduced [electron-transfer flavoprotein] [RHEA:14477]
Member: 3-hydroxyacyl-CoA dehydrogenase (EC 1.1.1.35). Genes: XthCFBP4691_11835 (A0A2S6ZE58), XthCFBP4691_08540 (A0A2S6ZG32)
  a (3S)-3-hydroxyacyl-CoA + NAD(+) = a 3-oxoacyl-CoA + NADH + H(+) [RHEA:22432]
